Chorismate biosynthesis in Kyrpidia spormannii

Class: Metabolic intermediate biosynthesis. Proteins placed by automatic annotation (unreviewed entries).

Sub-pathway: chorismate from D-erythrose 4-phosphate and phosphoenolpyruvate
Step 2 of 7: 3-dehydroquinate synthase (EC 4.2.3.4). Genes: aroB (CVV65_07845, A0A2K8N651)
  7-phospho-2-dehydro-3-deoxy-D-arabino-heptonate = 3-dehydroquinate + phosphate [RHEA:21968]
Step 3 of 7: 3-dehydroquinate dehydratase (EC 4.2.1.10). Genes: aroQ (CVV65_05015, A0A2K8N4X8)
  3-dehydroquinate = 3-dehydroshikimate + H2O [RHEA:21096]
Step 4 of 7: shikimate dehydrogenase (NADP(+)) (EC 1.1.1.25). Genes: aroE (CVV65_10075, A0A2K8N7C0)
  shikimate + NADP(+) = 3-dehydroshikimate + NADPH + H(+) [RHEA:17737]
Step 5 of 7: shikimate kinase (EC 2.7.1.71). Genes: aroK (CVV65_04950, A0A2K8NAS6)
  shikimate + ATP = 3-phosphoshikimate + ADP + H(+) [RHEA:13121]
Step 6 of 7: 3-phosphoshikimate 1-carboxyvinyltransferase (EC 2.5.1.19). Genes: aroA (CVV65_07880, A0A2K8N692)
  3-phosphoshikimate + phosphoenolpyruvate = 5-O-(1-carboxyvinyl)-3-phosphoshikimate + phosphate [RHEA:21256]
Step 7 of 7: chorismate synthase (EC 4.2.3.5). Genes: aroC (CVV65_07840, A0A2K8N8A4)
  5-O-(1-carboxyvinyl)-3-phosphoshikimate = chorismate + phosphate [RHEA:21020]
